One subsystem of AGORA2 Clostridium methoxybenzovorans SR3, a genome-scale metabolic model of Clostridium methoxybenzovorans SR3, version 2.01: 116 reactions and 18 genes.

reaction | equation | compartment | EC | gene rule | PMID
3-oxoacyl-[acyl-carrier-protein] synthase (n-C10:0) | proton + Malonyl-[acyl-carrier protein] + Octanoyl-ACP (n-C8:0ACP) => 3-Oxodecanoyl-[acyl-carrier protein] + acyl carrier protein + Carbon dioxide | cytosol | 2.3.1.41 | g.209093.CDS.5842 and g.209093.CDS.5632 | -
3-oxoacyl-[acyl-carrier-protein] reductase (n-C10:0) | 3-Oxodecanoyl-[acyl-carrier protein] + proton + Nicotinamide adenine dinucleotide phosphate - reduced <=> (R)-3-Hydroxydecanoyl-[acyl-carrier protein] + Nicotinamide adenine dinucleotide phosphate | cytosol | 1.1.1.100 | g.209093.CDS.3921 or g.209093.CDS.2673 or g.209093.CDS.5702 or g.209093.CDS.2718 or g.209093.CDS.1030 or g.209093.CDS.1406 | -
3-hydroxyacyl-[acyl-carrier-protein] dehydratase (n-C10:0) | (R)-3-Hydroxydecanoyl-[acyl-carrier protein] => Water + trans-Dec-2-enoyl-[acyl-carrier protein] | cytosol | 4.2.1.59 | g.209093.CDS.5160 | -
10-methyl-undecanoyl-ACPmalonyl-[acyl-carrier-protein] C-acyltransferase (decarboxylating) | 10-methyl-undecanoyl-ACP + proton + Malonyl-[acyl-carrier protein] => 12-methyl-3-oxo-tridecanoyl-ACP + acyl carrier protein + Carbon dioxide | cytosol | 2.3.1.41 | g.209093.CDS.5842 and g.209093.CDS.5632 | -
12-methyl-3-oxo-tridecanoyl-ACPNADP+ oxidoreductase | 12-methyl-3-oxo-tridecanoyl-ACP + proton + Nicotinamide adenine dinucleotide phosphate - reduced <=> 12-methyl-3-hydroxy-tridecanoyl-ACP + Nicotinamide adenine dinucleotide phosphate | cytosol | 1.1.1.100 | g.209093.CDS.5702 or g.209093.CDS.2718 or g.209093.CDS.2673 or g.209093.CDS.3921 or g.209093.CDS.1406 or g.209093.CDS.1030 | -
12-methyl-3-hydroxy-tridecanoyl-ACP hydro-lyase | 12-methyl-3-hydroxy-tridecanoyl-ACP => 12-methyl-trans-tridec-2-enoyl-ACP + Water | cytosol | 4.2.1.59 | g.209093.CDS.5160 | -
3-oxoacyl-[acyl-carrier-protein] synthase (n-C12:0) | Decanoyl-ACP (n-C10:0ACP) + proton + Malonyl-[acyl-carrier protein] => 3-Oxododecanoyl-[acyl-carrier protein] + acyl carrier protein + Carbon dioxide | cytosol | 2.3.1.41 | g.209093.CDS.5632 and g.209093.CDS.5842 | -
3-oxoacyl-[acyl-carrier-protein] reductase (n-C12:0) | 3-Oxododecanoyl-[acyl-carrier protein] + proton + Nicotinamide adenine dinucleotide phosphate - reduced <=> (R)-3-Hydroxydodecanoyl-[acyl-carrier protein] + Nicotinamide adenine dinucleotide phosphate | cytosol | 1.1.1.100 | g.209093.CDS.2718 or g.209093.CDS.5702 or g.209093.CDS.3921 or g.209093.CDS.2673 or g.209093.CDS.1406 or g.209093.CDS.1030 | -
3-hydroxyacyl-[acyl-carrier-protein] dehydratase (n-C12:0) | (R)-3-Hydroxydodecanoyl-[acyl-carrier protein] => Water + trans-Dodec-2-enoyl-[acyl-carrier protein] | cytosol | 4.2.1.59 | g.209093.CDS.5160 | -
3-oxoacyl-[acyl-carrier-protein] synthase (n-C12:1) | cis-dec-3-enoyl-[acyl-carrier protein] (n-C10:1) + proton + Malonyl-[acyl-carrier protein] => 3-oxo-cis-dodec-5-enoyl-[acyl-carrier protein] + acyl carrier protein + Carbon dioxide | cytosol | 2.3.1.41 | - | -
12-methyl-tridecanoyl-ACPmalonyl-[acyl-carrier-protein] C-acyltransferase (decarboxylating) | 12-methyl-tridecanoyl-ACP + proton + Malonyl-[acyl-carrier protein] => 14-methyl-3-oxo-pentadecanoyl-ACP + acyl carrier protein + Carbon dioxide | cytosol | 2.3.1.41 | g.209093.CDS.5632 and g.209093.CDS.5842 | -
14-methyl-3-oxo-pentadecanoyl-ACPNADP+ oxidoreductase | 14-methyl-3-oxo-pentadecanoyl-ACP + proton + Nicotinamide adenine dinucleotide phosphate - reduced <=> 14-methyl-3-hydroxy-pentadecanoyl-ACP + Nicotinamide adenine dinucleotide phosphate | cytosol | 1.1.1.100 | g.209093.CDS.2718 or g.209093.CDS.5702 or g.209093.CDS.3921 or g.209093.CDS.2673 or g.209093.CDS.1030 or g.209093.CDS.1406 | -
14-methyl-3-hydroxy-pentadecanoyl-ACP hydro-lyase | 14-methyl-3-hydroxy-pentadecanoyl-ACP => 14-methyl-trans-pentadec-2-enoyl-ACP + Water | cytosol | 4.2.1.59 | g.209093.CDS.5160 | -
3-oxoacyl-[acyl-carrier-protein] synthase (n-C14:0) | Dodecanoyl-ACP (n-C12:0ACP) + proton + Malonyl-[acyl-carrier protein] => 3-Oxotetradecanoyl-[acyl-carrier protein] + acyl carrier protein + Carbon dioxide | cytosol | 2.3.1.41 | g.209093.CDS.5632 and g.209093.CDS.5842 | -
3-oxoacyl-[acyl-carrier-protein] reductase (n-C14:0) | 3-Oxotetradecanoyl-[acyl-carrier protein] + proton + Nicotinamide adenine dinucleotide phosphate - reduced <=> (R)-3-Hydroxytetradecanoyl-[acyl-carrier protein] + Nicotinamide adenine dinucleotide phosphate | cytosol | 1.1.1.100 | g.209093.CDS.1030 or g.209093.CDS.1406 or g.209093.CDS.2718 or g.209093.CDS.5702 or g.209093.CDS.2673 or g.209093.CDS.3921 | -
3-hydroxyacyl-[acyl-carrier-protein] dehydratase (n-C14:0) | (R)-3-Hydroxytetradecanoyl-[acyl-carrier protein] => Water + trans-Tetradec-2-enoyl-[acyl-carrier protein] | cytosol | 4.2.1.59 | g.209093.CDS.5160 | -
3-oxoacyl-[acyl-carrier-protein] synthase (n-C16:0) | proton + Malonyl-[acyl-carrier protein] + Myristoyl-ACP (n-C14:0ACP) => 3-Oxohexadecanoyl-[acyl-carrier protein] + acyl carrier protein + Carbon dioxide | cytosol | 2.3.1.41 | g.209093.CDS.5632 and g.209093.CDS.5842 | -
3-oxoacyl-[acyl-carrier-protein] reductase (n-C16:0) | 3-Oxohexadecanoyl-[acyl-carrier protein] + proton + Nicotinamide adenine dinucleotide phosphate - reduced <=> R-3-hydroxypalmitoyl-[acyl-carrier protein] + Nicotinamide adenine dinucleotide phosphate | cytosol | 1.1.1.100 | g.209093.CDS.1406 or g.209093.CDS.1030 or g.209093.CDS.2673 or g.209093.CDS.3921 or g.209093.CDS.5702 or g.209093.CDS.2718 | -
3-hydroxyacyl-[acyl-carrier-protein] dehydratase (n-C16:0) | R-3-hydroxypalmitoyl-[acyl-carrier protein] => Water + trans-Hexadec-2-enoyl-[acyl-carrier protein] | cytosol | 4.2.1.59 | g.209093.CDS.5160 | -
3-oxoacyl-[acyl-carrier-protein] synthase (n-C16:1) | proton + Malonyl-[acyl-carrier protein] + cis-tetradec-7-enoyl-[acyl-carrier protein] (n-C14:1) => 3-oxo-cis-palm-9-eoyl-[acyl-carrier protein] + acyl carrier protein + Carbon dioxide | cytosol | 2.3.1.41 | - | -
3-oxoacyl-[acyl-carrier-protein] synthase (n-C18:0) | proton + Malonyl-[acyl-carrier protein] + Palmitoyl-ACP (n-C16:0ACP) => 3-Oxooctadecanoyl-[acyl-carrier protein] + acyl carrier protein + Carbon dioxide | cytosol | 2.3.1.41 | g.209093.CDS.5632 and g.209093.CDS.5842 | -
3-oxoacyl-[acyl-carrier-protein] reductase (n-C18:0) | 3-Oxooctadecanoyl-[acyl-carrier protein] + proton + Nicotinamide adenine dinucleotide phosphate - reduced <=> (R)-3-Hydroxyoctadecanoyl-[acyl-carrier protein] + Nicotinamide adenine dinucleotide phosphate | cytosol | 1.1.1.100 | g.209093.CDS.1030 or g.209093.CDS.1406 or g.209093.CDS.2673 or g.209093.CDS.3921 or g.209093.CDS.5702 or g.209093.CDS.2718 | -
3-hydroxyacyl-[acyl-carrier-protein] dehydratase (n-C18:0) | (R)-3-Hydroxyoctadecanoyl-[acyl-carrier protein] => Water + trans-octadec-2-enoyl-[acyl-carrier protein] | cytosol | 4.2.1.59 | g.209093.CDS.5160 | -
3-oxoacyl-[acyl-carrier-protein] synthase (n-C18:1) | proton + cis-hexadec-9-enoyl-[acyl-carrier protein] (n-C16:1) + Malonyl-[acyl-carrier protein] => 3-oxo-cis-vacc-11-enoyl-[acyl-carrier protein] + acyl carrier protein + Carbon dioxide | cytosol | 2.3.1.41 | - | -
2-methylpropionyl-ACPmalonyl-[acyl-carrier-protein] C-acyltransferase (decarboxylating) | 2-methylpropionyl-ACP,isobutyryl-ACP + proton + Malonyl-[acyl-carrier protein] => 4-methyl-3-oxo-pentanoyl-ACP + acyl carrier protein + Carbon dioxide | cytosol | 2.3.1.41 | g.209093.CDS.5632 and g.209093.CDS.5842 | -
4-methyl-3-oxo-pentanoyl-ACPNADP+ oxidoreductase | 4-methyl-3-oxo-pentanoyl-ACP + proton + Nicotinamide adenine dinucleotide phosphate - reduced <=> 4-methyl-3-hydroxy-pentanoyl-ACP + Nicotinamide adenine dinucleotide phosphate | cytosol | 1.1.1.100 | g.209093.CDS.1406 or g.209093.CDS.1030 or g.209093.CDS.3921 or g.209093.CDS.2673 or g.209093.CDS.2718 or g.209093.CDS.5702 | -
4-methyl-3-hydroxy-pentanoyl-ACP hydro-lyase | 4-methyl-3-hydroxy-pentanoyl-ACP => 4-methyl-trans-pent-2-enoyl-ACP + Water | cytosol | 4.2.1.59 | g.209093.CDS.5160 | -
3-methylbutanoyl-ACPmalonyl-[acyl-carrier-protein] C-acyltransferase (decarboxylating) | 3-methylbutanoyl-ACP,isovaleryl-ACP + proton + Malonyl-[acyl-carrier protein] => 5-methyl-3-oxo-hexanoyl-ACP + acyl carrier protein + Carbon dioxide | cytosol | 2.3.1.41 | g.209093.CDS.5632 and g.209093.CDS.5842 | -
5-methyl-3-oxo-hexanoyl-ACPNADP+ oxidoreductase | 5-methyl-3-oxo-hexanoyl-ACP + proton + Nicotinamide adenine dinucleotide phosphate - reduced <=> 5-methyl-3-hydroxy-hexanoyl-ACP + Nicotinamide adenine dinucleotide phosphate | cytosol | 1.1.1.100 | g.209093.CDS.1030 or g.209093.CDS.1406 or g.209093.CDS.2673 or g.209093.CDS.3921 or g.209093.CDS.2718 or g.209093.CDS.5702 | -
5-methyl-3-hydroxy-hexanoyl-ACP hydro-lyase | 5-methyl-3-hydroxy-hexanoyl-ACP => 5-methyl-trans-hex-2-enoyl-ACP + Water | cytosol | 4.2.1.59 | g.209093.CDS.5160 | -
5mthex2eACP[c][e]:nad[c]P+ oxidoreductase (A-specific) | 5-methyl-trans-hex-2-enoyl-ACP + proton + Nicotinamide adenine dinucleotide phosphate - reduced => 5-methyl-hexanoyl-ACP + Nicotinamide adenine dinucleotide phosphate | cytosol | 1.3.1.10 | - | -
5-methyl-hexanoyl-ACPmalonyl-[acyl-carrier-protein] C-acyltransferase (decarboxylating) | 5-methyl-hexanoyl-ACP + proton + Malonyl-[acyl-carrier protein] => 7-methyl-3-oxo-octanoyl-ACP + acyl carrier protein + Carbon dioxide | cytosol | 2.3.1.41 | g.209093.CDS.5842 and g.209093.CDS.5632 | -
7-methyl-3-oxo-octanoyl-ACPNADP+ oxidoreductase | 7-methyl-3-oxo-octanoyl-ACP + proton + Nicotinamide adenine dinucleotide phosphate - reduced <=> 7-methyl-3-hydroxy-octanoyl-ACP + Nicotinamide adenine dinucleotide phosphate | cytosol | 1.1.1.100 | g.209093.CDS.1030 or g.209093.CDS.1406 or g.209093.CDS.2718 or g.209093.CDS.5702 or g.209093.CDS.2673 or g.209093.CDS.3921 | -
7-methyl-3-hydroxy-octanoyl-ACP hydro-lyase | 7-methyl-3-hydroxy-octanoyl-ACP => 7-methyl-trans-oct-2-enoyl-ACP + Water | cytosol | 4.2.1.59 | g.209093.CDS.5160 | -
7mtoct2eACP[c][e]:nad[c]P+ oxidoreductase (A-specific) | 7-methyl-trans-oct-2-enoyl-ACP + proton + Nicotinamide adenine dinucleotide phosphate - reduced => 7-methyl-octanoyl-ACP + Nicotinamide adenine dinucleotide phosphate | cytosol | 1.3.1.10 | - | -
7-methyl-octanoyl-ACPmalonyl-[acyl-carrier-protein] C-acyltransferase (decarboxylating) | 7-methyl-octanoyl-ACP + proton + Malonyl-[acyl-carrier protein] => 9-methyl-3-oxo-decanoyl-ACP + acyl carrier protein + Carbon dioxide | cytosol | 2.3.1.41 | g.209093.CDS.5842 and g.209093.CDS.5632 | -
9-methyl-3-oxo-decanoyl-ACPNADP+ oxidoreductase | 9-methyl-3-oxo-decanoyl-ACP + proton + Nicotinamide adenine dinucleotide phosphate - reduced <=> 9-methyl-3-hydroxy-decanoyl-ACP + Nicotinamide adenine dinucleotide phosphate | cytosol | 1.1.1.100 | g.209093.CDS.1406 or g.209093.CDS.1030 or g.209093.CDS.2718 or g.209093.CDS.5702 or g.209093.CDS.3921 or g.209093.CDS.2673 | -
9-methyl-3-hydroxy-decanoyl-ACP hydro-lyase | 9-methyl-3-hydroxy-decanoyl-ACP => 9-methyl-trans-dec-2-enoyl-ACP + Water | cytosol | 4.2.1.59 | g.209093.CDS.5160 | -
9-methyl-trans-dec-2-enoyl-ACPNAD+ oxidoreductase (A-specific) | 9-methyl-trans-dec-2-enoyl-ACP + proton + Nicotinamide adenine dinucleotide - reduced => 9-methyl-decanoyl-ACP + Nicotinamide adenine dinucleotide | cytosol | 1.3.1.9 | - | -
9-methyl-decanoyl-ACPmalonyl-[acyl-carrier-protein] C-acyltransferase (decarboxylating) | 9-methyl-decanoyl-ACP + proton + Malonyl-[acyl-carrier protein] => 11-methyl-3-oxo-dodecanoyl-ACP + acyl carrier protein + Carbon dioxide | cytosol | 2.3.1.41 | g.209093.CDS.5632 and g.209093.CDS.5842 | -
11-methyl-3-oxo-dodecanoyl-ACPNADP+ oxidoreductase | 11-methyl-3-oxo-dodecanoyl-ACP + proton + Nicotinamide adenine dinucleotide phosphate - reduced <=> 11-methyl-3-hydroxy-dodecanoyl-ACP + Nicotinamide adenine dinucleotide phosphate | cytosol | 1.1.1.100 | g.209093.CDS.1030 or g.209093.CDS.1406 or g.209093.CDS.2673 or g.209093.CDS.3921 or g.209093.CDS.5702 or g.209093.CDS.2718 | -
11-methyl-3-hydroxy-dodecanoyl-ACP hydro-lyase | 11-methyl-3-hydroxy-dodecanoyl-ACP => 11-methyl-trans-dodec-2-enoyl-ACP + Water | cytosol | 4.2.1.59 | g.209093.CDS.5160 | -
11-methyl-trans-dodec-2-enoyl-ACPNAD+ oxidoreductase (A-specific) | 11-methyl-trans-dodec-2-enoyl-ACP + proton + Nicotinamide adenine dinucleotide - reduced => 11-methyl-dodecanoyl-ACP + Nicotinamide adenine dinucleotide | cytosol | 1.3.1.9 | - | -
11-methyl-dodecanoyl-ACPmalonyl-[acyl-carrier-protein] C-acyltransferase (decarboxylating) | 11-methyl-dodecanoyl-ACP + proton + Malonyl-[acyl-carrier protein] => 13-methyl-3-oxo-tetra-decanoyl-ACP + acyl carrier protein + Carbon dioxide | cytosol | 2.3.1.41 | g.209093.CDS.5632 and g.209093.CDS.5842 | -
13-methyl-3-oxo-tetra-decanoyl-ACPNADP+ oxidoreductase | 13-methyl-3-oxo-tetra-decanoyl-ACP + proton + Nicotinamide adenine dinucleotide phosphate - reduced <=> 13-methyl-3-hydroxy-tetra-decanoyl-ACP + Nicotinamide adenine dinucleotide phosphate | cytosol | 1.1.1.100 | g.209093.CDS.1406 or g.209093.CDS.1030 or g.209093.CDS.5702 or g.209093.CDS.2718 or g.209093.CDS.2673 or g.209093.CDS.3921 | -
13-methyl-3-hydroxy-tetra-decanoyl-ACP hydro-lyase | 13-methyl-3-hydroxy-tetra-decanoyl-ACP => 13-methyl-trans-tetra-dec-2-enoyl-ACP + Water | cytosol | 4.2.1.59 | g.209093.CDS.5160 | -
13-methyl-trans-tetra-dec-2-enoyl-ACPNAD+ oxidoreductase (A-specific) | 13-methyl-trans-tetra-dec-2-enoyl-ACP + proton + Nicotinamide adenine dinucleotide - reduced => 13-methyl-tetra-decanoyl-ACP + Nicotinamide adenine dinucleotide | cytosol | 1.3.1.9 | - | -
13-methyl-tetra-decanoyl-ACPmalonyl-[acyl-carrier-protein] C-acyltransferase (decarboxylating) | 13-methyl-tetra-decanoyl-ACP + proton + Malonyl-[acyl-carrier protein] => 15-methyl-3-oxo-hexa-decanoyl-ACP + acyl carrier protein + Carbon dioxide | cytosol | 2.3.1.41 | g.209093.CDS.5632 and g.209093.CDS.5842 | -
15-methyl-3-oxo-hexa-decanoyl-ACPNADP+ oxidoreductase | 15-methyl-3-oxo-hexa-decanoyl-ACP + proton + Nicotinamide adenine dinucleotide phosphate - reduced <=> 15-methyl-3-hydroxy-hexa-decanoyl-ACP + Nicotinamide adenine dinucleotide phosphate | cytosol | 1.1.1.100 | g.209093.CDS.2673 or g.209093.CDS.3921 or g.209093.CDS.5702 or g.209093.CDS.2718 or g.209093.CDS.1030 or g.209093.CDS.1406 | -
15-methyl-3-hydroxy-hexa-decanoyl-ACP hydro-lyase | 15-methyl-3-hydroxy-hexa-decanoyl-ACP => 15-methyl-trans-hexa-dec-2-enoyl-ACP + Water | cytosol | 4.2.1.59 | g.209093.CDS.5160 | -
15-methyl-trans-hexa-dec-2-enoyl-ACPNAD+ oxidoreductase (A-specific) | 15-methyl-trans-hexa-dec-2-enoyl-ACP + proton + Nicotinamide adenine dinucleotide - reduced => 15-methyl-hexa-decanoyl-ACP + Nicotinamide adenine dinucleotide | cytosol | 1.3.1.9 | - | -
4-methyl-3-oxo-hexanoyl-ACPmalonyl-[acyl-carrier-protein] C-acyltransferase (decarboxylating) | 2-methylbutanoyl-ACP,2-methylbutyryl-ACP + proton + Malonyl-[acyl-carrier protein] => 4-methyl-3-oxo-hexanoyl-ACP + acyl carrier protein + Carbon dioxide | cytosol | 2.3.1.41 | g.209093.CDS.5842 and g.209093.CDS.5632 | -
4-methyl-3-oxo-hexanoyl-ACPNADP+ oxidoreductase | 4-methyl-3-oxo-hexanoyl-ACP + proton + Nicotinamide adenine dinucleotide phosphate - reduced <=> 4-methyl-3-hydroxy-hexanoyl-ACP + Nicotinamide adenine dinucleotide phosphate | cytosol | 1.1.1.100 | g.209093.CDS.2718 or g.209093.CDS.5702 or g.209093.CDS.3921 or g.209093.CDS.2673 or g.209093.CDS.1406 or g.209093.CDS.1030 | -
4-methyl-3-hydroxy-hexanoyl-ACP hydro-lyase | 4-methyl-3-hydroxy-hexanoyl-ACP => 4-methyl-trans-hex-2-enoyl-ACP + Water | cytosol | 4.2.1.59 | g.209093.CDS.5160 | -
4mthex2eACP[c][e]:nad[c]P+ oxidoreductase (A-specific) | 4-methyl-trans-hex-2-enoyl-ACP + proton + Nicotinamide adenine dinucleotide phosphate - reduced => 4-methyl-hexanoyl-ACP + Nicotinamide adenine dinucleotide phosphate | cytosol | 1.3.1.10 | - | -
4-methyl-hexanoyl-ACPmalonyl-[acyl-carrier-protein] C-acyltransferase (decarboxylating) | 4-methyl-hexanoyl-ACP + proton + Malonyl-[acyl-carrier protein] => 6-methyl-3-oxo-octanoyl-ACP + acyl carrier protein + Carbon dioxide | cytosol | 2.3.1.41 | g.209093.CDS.5842 and g.209093.CDS.5632 | -
6-methyl-3-oxo-octanoyl-ACPNADP+ oxidoreductase | 6-methyl-3-oxo-octanoyl-ACP + proton + Nicotinamide adenine dinucleotide phosphate - reduced <=> 6-methyl-3-hydroxy-octanoyl-ACP + Nicotinamide adenine dinucleotide phosphate | cytosol | 1.1.1.100 | g.209093.CDS.1030 or g.209093.CDS.1406 or g.209093.CDS.3921 or g.209093.CDS.2673 or g.209093.CDS.5702 or g.209093.CDS.2718 | -
6-methyl-3-hydroxy-octanoyl-ACP hydro-lyase | 6-methyl-3-hydroxy-octanoyl-ACP => 6-methyl-trans-oct-2-enoyl-ACP + Water | cytosol | 4.2.1.59 | g.209093.CDS.5160 | -
6-methyl-trans-oct-2-enoyl-ACPNAD+ oxidoreductase (A-specific) | 6-methyl-trans-oct-2-enoyl-ACP + proton + Nicotinamide adenine dinucleotide - reduced => 6-methyl-octanoyl-ACP + Nicotinamide adenine dinucleotide | cytosol | 1.3.1.9 | - | -
6-methyl-octanoyl-ACPmalonyl-[acyl-carrier-protein] C-acyltransferase (decarboxylating) | 6-methyl-octanoyl-ACP + proton + Malonyl-[acyl-carrier protein] => 8-methyl-3-oxo-decanoyl-ACP + acyl carrier protein + Carbon dioxide | cytosol | 2.3.1.41 | g.209093.CDS.5632 and g.209093.CDS.5842 | -
8-methyl-3-oxo-decanoyl-ACPNADP+ oxidoreductase | 8-methyl-3-oxo-decanoyl-ACP + proton + Nicotinamide adenine dinucleotide phosphate - reduced <=> 8-methyl-3-hydroxy-decanoyl-ACP + Nicotinamide adenine dinucleotide phosphate | cytosol | 1.1.1.100 | g.209093.CDS.1030 or g.209093.CDS.1406 or g.209093.CDS.2673 or g.209093.CDS.3921 or g.209093.CDS.2718 or g.209093.CDS.5702 | -
8-methyl-3-hydroxy-decanoyl-ACP hydro-lyase | 8-methyl-3-hydroxy-decanoyl-ACP => 8-methyl-trans-dec-2-enoyl-ACP + Water | cytosol | 4.2.1.59 | g.209093.CDS.5160 | -
8-methyl-trans-dec-2-enoyl-ACPNAD+ oxidoreductase (A-specific) | 8-methyl-trans-dec-2-enoyl-ACP + proton + Nicotinamide adenine dinucleotide - reduced => 8-methyl-decanoyl-ACP + Nicotinamide adenine dinucleotide | cytosol | 1.3.1.9 | - | -
8-methyl-decanoyl-ACPmalonyl-[acyl-carrier-protein] C-acyltransferase (decarboxylating) | 8-methyl-decanoyl-ACP + proton + Malonyl-[acyl-carrier protein] => 10-methyl-3-oxo-dodecanoyl-ACP + acyl carrier protein + Carbon dioxide | cytosol | 2.3.1.41 | g.209093.CDS.5632 and g.209093.CDS.5842 | -
10-methyl-3-oxo-dodecanoyl-ACPNADP+ oxidoreductase | 10-methyl-3-oxo-dodecanoyl-ACP + proton + Nicotinamide adenine dinucleotide phosphate - reduced <=> 10-methyl-3-hydroxy-dodecanoyl-ACP + Nicotinamide adenine dinucleotide phosphate | cytosol | 1.1.1.100 | g.209093.CDS.1406 or g.209093.CDS.1030 or g.209093.CDS.5702 or g.209093.CDS.2718 or g.209093.CDS.3921 or g.209093.CDS.2673 | -
10-methyl-3-hydroxy-dodecanoyl-ACP hydro-lyase | 10-methyl-3-hydroxy-dodecanoyl-ACP => 10-methyl-trans-dodec-2-enoyl-ACP + Water | cytosol | 4.2.1.59 | g.209093.CDS.5160 | -
10mtddec2eACP[c][e]:nad[c]P+ oxidoreductase (A-specific) | 10-methyl-trans-dodec-2-enoyl-ACP + proton + Nicotinamide adenine dinucleotide phosphate - reduced => 10-methyl-dodecanoyl-ACP + Nicotinamide adenine dinucleotide phosphate | cytosol | 1.3.1.10 | - | -
10-methyl-dodecanoyl-ACPmalonyl-[acyl-carrier-protein] C-acyltransferase (decarboxylating) | 10-methyl-dodecanoyl-ACP + proton + Malonyl-[acyl-carrier protein] => 12-methyl-3-oxo-tetra-decanoyl-ACP + acyl carrier protein + Carbon dioxide | cytosol | 2.3.1.41 | g.209093.CDS.5842 and g.209093.CDS.5632 | -
12-methyl-3-oxo-tetra-decanoyl-ACPNADP+ oxidoreductase | 12-methyl-3-oxo-tetra-decanoyl-ACP + proton + Nicotinamide adenine dinucleotide phosphate - reduced <=> 12-methyl-3-hydroxy-tetra-decanoyl-ACP + Nicotinamide adenine dinucleotide phosphate | cytosol | 1.1.1.100 | g.209093.CDS.2673 or g.209093.CDS.3921 or g.209093.CDS.2718 or g.209093.CDS.5702 or g.209093.CDS.1406 or g.209093.CDS.1030 | -
12-methyl-3-hydroxy-tetra-decanoyl-ACP hydro-lyase | 12-methyl-3-hydroxy-tetra-decanoyl-ACP => 12-methyl-trans-tetra-dec-2-enoyl-ACP + Water | cytosol | 4.2.1.59 | g.209093.CDS.5160 | -
12-methyl-trans-tetra-dec-2-enoyl-ACPNAD+ oxidoreductase (A-specific) | 12-methyl-trans-tetra-dec-2-enoyl-ACP + proton + Nicotinamide adenine dinucleotide - reduced => 12-methyl-tetra-decanoyl-ACP + Nicotinamide adenine dinucleotide | cytosol | 1.3.1.9 | - | -
12-methyl-tetra-decanoyl-ACPmalonyl-[acyl-carrier-protein] C-acyltransferase (decarboxylating) | 12-methyl-tetra-decanoyl-ACP + proton + Malonyl-[acyl-carrier protein] => 14-methyl-3-oxo-hexa-decanoyl-ACP + acyl carrier protein + Carbon dioxide | cytosol | 2.3.1.41 | g.209093.CDS.5632 and g.209093.CDS.5842 | -
14-methyl-3-oxo-hexa-decanoyl-ACPNADP+ oxidoreductase | 14-methyl-3-oxo-hexa-decanoyl-ACP + proton + Nicotinamide adenine dinucleotide phosphate - reduced <=> 14-methyl-3-hydroxy-hexa-decanoyl-ACP + Nicotinamide adenine dinucleotide phosphate | cytosol | 1.1.1.100 | g.209093.CDS.1406 or g.209093.CDS.1030 or g.209093.CDS.5702 or g.209093.CDS.2718 or g.209093.CDS.2673 or g.209093.CDS.3921 | -
14-methyl-3-hydroxy-hexa-decanoyl-ACP hydro-lyase | 14-methyl-3-hydroxy-hexa-decanoyl-ACP => 14-methyl-trans-hexa-dec-2-enoyl-ACP + Water | cytosol | 4.2.1.59 | g.209093.CDS.5160 | -
14mtpalm2eACP[c][e]:nad[c]P+ oxidoreductase (A-specific) | 14-methyl-trans-hexa-dec-2-enoyl-ACP + proton + Nicotinamide adenine dinucleotide phosphate - reduced => 14-methyl-hexa-decanoyl-ACP + Nicotinamide adenine dinucleotide phosphate | cytosol | 1.3.1.10 | - | -
4-methyl-pentanoyl-ACPmalonyl-[acyl-carrier-protein] C-acyltransferase (decarboxylating) | 4-methyl-pentanoyl-ACP + proton + Malonyl-[acyl-carrier protein] => 6-methyl-3-oxo-heptanoyl-ACP + acyl carrier protein + Carbon dioxide | cytosol | 2.3.1.41 | g.209093.CDS.5842 and g.209093.CDS.5632 | -
6-methyl-3-oxo-heptanoyl-ACPNADP+ oxidoreductase | 6-methyl-3-oxo-heptanoyl-ACP + proton + Nicotinamide adenine dinucleotide phosphate - reduced <=> 6-methyl-3-hydroxy-heptanoyl-ACP + Nicotinamide adenine dinucleotide phosphate | cytosol | 1.1.1.100 | g.209093.CDS.3921 or g.209093.CDS.2673 or g.209093.CDS.5702 or g.209093.CDS.2718 or g.209093.CDS.1406 or g.209093.CDS.1030 | -
6-methyl-3-hydroxy-heptanoyl-ACP hydro-lyase | 6-methyl-3-hydroxy-heptanoyl-ACP => 6-methyl-trans-hept-2-enoyl-ACP + Water | cytosol | 4.2.1.59 | g.209093.CDS.5160 | -
3-oxoacyl-[acyl-carrier-protein] synthase (n-C6:0) | Butyryl-ACP (n-C4:0ACP) + proton + Malonyl-[acyl-carrier protein] => 3-Oxohexanoyl-[acyl-carrier protein] + acyl carrier protein + Carbon dioxide | cytosol | 2.3.1.41 | g.209093.CDS.5842 and g.209093.CDS.5632 | -
3-oxoacyl-[acyl-carrier-protein] reductase (n-C6:0) | 3-Oxohexanoyl-[acyl-carrier protein] + proton + Nicotinamide adenine dinucleotide phosphate - reduced <=> (R)-3-Hydroxyhexanoyl-[acyl-carrier protein] + Nicotinamide adenine dinucleotide phosphate | cytosol | 1.1.1.100 | g.209093.CDS.1406 or g.209093.CDS.1030 or g.209093.CDS.2718 or g.209093.CDS.5702 or g.209093.CDS.3921 or g.209093.CDS.2673 | -
3-hydroxyacyl-[acyl-carrier-protein] dehydratase (n-C6:0) | (R)-3-Hydroxyhexanoyl-[acyl-carrier protein] => Water + trans-Hex-2-enoyl-[acyl-carrier protein] | cytosol | 4.2.1.59 | g.209093.CDS.5160 | -
6-methyl-heptanoyl-ACPmalonyl-[acyl-carrier-protein] C-acyltransferase (decarboxylating) | 6-methyl-heptanoyl-ACP + proton + Malonyl-[acyl-carrier protein] => 8-methyl-3-oxo-nonanoyl-ACP + acyl carrier protein + Carbon dioxide | cytosol | 2.3.1.41 | g.209093.CDS.5842 and g.209093.CDS.5632 | -
8-methyl-3-oxo-nonanoyl-ACPNADP+ oxidoreductase | 8-methyl-3-oxo-nonanoyl-ACP + proton + Nicotinamide adenine dinucleotide phosphate - reduced <=> 8-methyl-3-hydroxy-nonanoyl-ACP + Nicotinamide adenine dinucleotide phosphate | cytosol | 1.1.1.100 | g.209093.CDS.1406 or g.209093.CDS.1030 or g.209093.CDS.2718 or g.209093.CDS.5702 or g.209093.CDS.3921 or g.209093.CDS.2673 | -
8-methyl-3-hydroxy-nonanoyl-ACP hydro-lyase | 8-methyl-3-hydroxy-nonanoyl-ACP => 8-methyl-trans-non-2-enoyl-ACP + Water | cytosol | 4.2.1.59 | g.209093.CDS.5160 | -
3-oxoacyl-[acyl-carrier-protein] synthase (n-C8:0) | proton + Hexanoyl-ACP (n-C6:0ACP) + Malonyl-[acyl-carrier protein] => 3-Oxooctanoyl-[acyl-carrier protein] + acyl carrier protein + Carbon dioxide | cytosol | 2.3.1.41 | g.209093.CDS.5632 and g.209093.CDS.5842 | -
3-oxoacyl-[acyl-carrier-protein] reductase (n-C8:0) | 3-Oxooctanoyl-[acyl-carrier protein] + proton + Nicotinamide adenine dinucleotide phosphate - reduced <=> (R)-3-Hydroxyoctanoyl-[acyl-carrier protein] + Nicotinamide adenine dinucleotide phosphate | cytosol | 1.1.1.100 | g.209093.CDS.1030 or g.209093.CDS.1406 or g.209093.CDS.2718 or g.209093.CDS.5702 or g.209093.CDS.3921 or g.209093.CDS.2673 | -
3-hydroxyacyl-[acyl-carrier-protein] dehydratase (n-C8:0) | (R)-3-Hydroxyoctanoyl-[acyl-carrier protein] => Water + trans-Oct-2-enoyl-[acyl-carrier protein] | cytosol | 4.2.1.59 | g.209093.CDS.5160 | -
8-methyl-nonanoyl-ACPmalonyl-[acyl-carrier-protein] C-acyltransferase (decarboxylating) | 8-methyl-nonanoyl-ACP + proton + Malonyl-[acyl-carrier protein] => 10-methyl-3-oxo-undecanoyl-ACP + acyl carrier protein + Carbon dioxide | cytosol | 2.3.1.41 | g.209093.CDS.5842 and g.209093.CDS.5632 | -
10-methyl-3-oxo-undecanoyl-ACPNADP+ oxidoreductase | 10-methyl-3-oxo-undecanoyl-ACP + proton + Nicotinamide adenine dinucleotide phosphate - reduced <=> 10-methyl-3-hydroxy-undecanoyl-ACP + Nicotinamide adenine dinucleotide phosphate | cytosol | 1.1.1.100 | g.209093.CDS.3921 or g.209093.CDS.2673 or g.209093.CDS.5702 or g.209093.CDS.2718 or g.209093.CDS.1406 or g.209093.CDS.1030 | -
10-methyl-3-hydroxy-undecanoyl-ACP hydro-lyase | 10-methyl-3-hydroxy-undecanoyl-ACP => 10-methyl-trans-undec-2-enoyl-ACP + Water | cytosol | 4.2.1.59 | g.209093.CDS.5160 | -
enoyl-[acyl-carrier-protein] reductase (NADH) (n-C12:1) | proton + Nicotinamide adenine dinucleotide - reduced + trans-3-cis-5-dodecenoyl-[acyl-carrier protein] => cis-dodec-5-enoyl-[acyl-carrier protein] (n-C12:1) + Nicotinamide adenine dinucleotide | cytosol | 1.3.1.9 | - | -
3-oxoacyl-[acyl-carrier-protein] synthase (n-C14:1) | cis-dodec-5-enoyl-[acyl-carrier protein] (n-C12:1) + proton + Malonyl-[acyl-carrier protein] => 3-oxo-cis-myristol-7-eoyl-[acyl-carrier protein] + acyl carrier protein + Carbon dioxide | cytosol | 2.3.1.41 | - | -
3-hydroxyacyl-CoA ((R)-3-hydroxybutanoyl-CoA) | (R)-3-hydroxybutanoyl-CoA(4-) <=> crotonoyl-CoA(4-) + Water | cytosol | 4.2.1.55 | g.209093.CDS.191 | -
fatty-acid--CoA ligase (tetradecanoate) | ATP + Coenzyme A + tetradecanoate (n-C14:0) <=> AMP + Diphosphate + Tetradecanoyl-CoA (n-C14:0CoA) | cytosol | - | g.209093.CDS.4483 or g.209093.CDS.948 or g.209093.CDS.1875 or g.209093.CDS.6359 or g.209093.CDS.2252 or g.209093.CDS.4627 or g.209093.CDS.362 | -
C160 Fatty Acid Activation | ATP + Coenzyme A + Hexadecanoate (n-C16:0) => AMP + Palmitoyl-CoA (n-C16:0CoA) + Diphosphate | cytosol | 6.2.1.3 | g.209093.CDS.362 or g.209093.CDS.4627 or g.209093.CDS.2252 or g.209093.CDS.6359 or g.209093.CDS.1875 or g.209093.CDS.948 or g.209093.CDS.4483 | -
Fatty-Acid- Coenzyme A Ligase (Hexadecenoate) | ATP + Coenzyme A + Hexadecenoate (n-C16:1) <=> AMP + Hexadecenoyl-CoA (n-C16:1CoA) + Diphosphate | cytosol | - | g.209093.CDS.1875 or g.209093.CDS.6359 or g.209093.CDS.4483 or g.209093.CDS.948 or g.209093.CDS.362 or g.209093.CDS.2252 or g.209093.CDS.4627 | -
C180 Fatty Acid Activation | ATP + Coenzyme A + octadecanoate (n-C18:0) => AMP + Diphosphate + Stearoyl-CoA (n-C18:0CoA) | cytosol | 6.2.1.3 | g.209093.CDS.4627 or g.209093.CDS.2252 or g.209093.CDS.362 or g.209093.CDS.4483 or g.209093.CDS.948 or g.209093.CDS.1875 or g.209093.CDS.6359 | -
C181 Fatty Acid Activation | ATP + Coenzyme A + octadecenoate (n-C18:1) => AMP + Octadecenoyl-CoA (n-C18:1CoA) + Diphosphate | cytosol | 6.2.1.3 | g.209093.CDS.2252 or g.209093.CDS.4627 or g.209093.CDS.362 or g.209093.CDS.4483 or g.209093.CDS.948 or g.209093.CDS.1875 or g.209093.CDS.6359 | -
fatty-acid--CoA ligase (ANTEISO15) | ATP + Coenzyme A + Fatty acid (Anteiso-C15:0) <=> fa4coa,Anteiso-C15:0 CoA Anteisopentadecanoyl-CoA + AMP + Diphosphate | cytosol | 6.2.1.3 | g.209093.CDS.948 or g.209093.CDS.4483 or g.209093.CDS.6359 or g.209093.CDS.1875 or g.209093.CDS.4627 or g.209093.CDS.2252 or g.209093.CDS.362 | -
fatty-acid--CoA ligase (ANTEISO17) | ATP + Coenzyme A + Fatty acid (Anteiso-C17:0) <=> fa12coa,Anteiso-C17:0 CoA Anteisoheptadecanoyl-CoA + AMP + Diphosphate | cytosol | 6.2.1.3 | g.209093.CDS.2252 or g.209093.CDS.4627 or g.209093.CDS.362 or g.209093.CDS.948 or g.209093.CDS.4483 or g.209093.CDS.6359 or g.209093.CDS.1875 | -
fatty-acid--CoA ligase (ISO14) | ATP + Coenzyme A + Fatty acid (Iso-C14:0) <=> AMP + fa1coa,Iso-C14:0 CoA Isotetradecanoyl-CoA + Diphosphate | cytosol | 6.2.1.3 | g.209093.CDS.948 or g.209093.CDS.4483 or g.209093.CDS.6359 or g.209093.CDS.1875 or g.209093.CDS.4627 or g.209093.CDS.2252 or g.209093.CDS.362 | -
fatty-acid--CoA ligase (ISO15) | ATP + Coenzyme A + Fatty acid (Iso-C15:0) <=> AMP + fa3coa,Iso-C15:0 CoA Isopentadecanoyl-CoA + Diphosphate | cytosol | 6.2.1.3 | g.209093.CDS.4483 or g.209093.CDS.948 or g.209093.CDS.1875 or g.209093.CDS.6359 or g.209093.CDS.4627 or g.209093.CDS.2252 or g.209093.CDS.362 | -
fatty-acid--CoA ligase (ISO16) | ATP + Coenzyme A + Fatty acid (iso-C16:0) <=> AMP + fa6coa,Iso-C16:0 CoA Isohexadecanoyl-CoA + Diphosphate | cytosol | 6.2.1.3 | g.209093.CDS.6359 or g.209093.CDS.1875 or g.209093.CDS.948 or g.209093.CDS.4483 or g.209093.CDS.362 or g.209093.CDS.4627 or g.209093.CDS.2252 | -
fatty-acid--CoA ligase (ISO17) | ATP + Coenzyme A + Fatty acid (Iso-C17:0) <=> AMP + fa11coa, Iso-C17:0 CoA Isoheptadecanoyl-CoA + Diphosphate | cytosol | 6.2.1.3 | g.209093.CDS.362 or g.209093.CDS.2252 or g.209093.CDS.4627 or g.209093.CDS.6359 or g.209093.CDS.1875 or g.209093.CDS.948 or g.209093.CDS.4483 | -
3-hydroxyacyl-CoA dehydrogenase (acetoacetyl-CoA) | Acetoacetyl-CoA + proton + Nicotinamide adenine dinucleotide - reduced <=> (S)-3-hydroxybutanoyl-CoA(4-) + Nicotinamide adenine dinucleotide | cytosol | 1.1.1.35 | (g.209093.CDS.86 and unknown gene) or g.209093.CDS.86 | -
3-hydroxyacyl-CoA dehydrogenase (3-oxohexanoyl-CoA) | 3-Oxohexanoyl-CoA + proton + Nicotinamide adenine dinucleotide - reduced <=> (S)-3-Hydroxyhexanoyl-CoA + Nicotinamide adenine dinucleotide | cytosol | 1.1.1.35 | (unknown gene and g.209093.CDS.86) or g.209093.CDS.86 | -
3-hydroxyacyl-CoA dehydrogenase (3-oxooctanoyl-CoA) | 3-Oxooctanoyl-CoA + proton + Nicotinamide adenine dinucleotide - reduced <=> (S)-3-Hydroxyoctanoyl-CoA + Nicotinamide adenine dinucleotide | cytosol | 1.1.1.35 | (unknown gene and g.209093.CDS.86) or g.209093.CDS.86 | -
3-hydroxyacyl-CoA dehydrogenase (3-oxodecanoyl-CoA) | 3-Oxodecanoyl-CoA + proton + Nicotinamide adenine dinucleotide - reduced <=> (S)-3-Hydroxydecanoyl-CoA + Nicotinamide adenine dinucleotide | cytosol | 1.1.1.35 | (unknown gene and g.209093.CDS.86) or g.209093.CDS.86 | -
3-hydroxyacyl-CoA dehydrogenase (3-oxododecanoyl-CoA) | 3-Oxododecanoyl-CoA + proton + Nicotinamide adenine dinucleotide - reduced <=> (S)-3-Hydroxydodecanoyl-CoA + Nicotinamide adenine dinucleotide | cytosol | 1.1.1.35 | (g.209093.CDS.86 and unknown gene) or g.209093.CDS.86 | -
3-hydroxyacyl-CoA dehydrogenase (3-oxotetradecanoyl-CoA) | 3-Oxotetradecanoyl-CoA + proton + Nicotinamide adenine dinucleotide - reduced <=> (S)-3-Hydroxytetradecanoyl-CoA + Nicotinamide adenine dinucleotide | cytosol | 1.1.1.35 | (g.209093.CDS.86 and unknown gene) or g.209093.CDS.86 | -
3-hydroxyacyl-CoA dehydrogenase (3-oxohexadecanoyl-CoA) | 3-oxopalmitoyl-CoA(4-) + proton + Nicotinamide adenine dinucleotide - reduced <=> (S)-3-Hydroxyhexadecanoyl-CoA + Nicotinamide adenine dinucleotide | cytosol | 1.1.1.35 | (g.209093.CDS.86 and unknown gene) or g.209093.CDS.86 | -
3-hydroxyacyl-CoA dehydrogenase (2-Methylacetoacetyl-CoA) | (2S,3S)-3-hydroxy-2-methylbutanoyl-CoA(4-) + Nicotinamide adenine dinucleotide <=> 2-methylacetoacetyl-CoA(4-) + proton + Nicotinamide adenine dinucleotide - reduced | cytosol | 1.1.1.35 | (g.209093.CDS.86 and unknown gene) or g.209093.CDS.86 | -
3-hydroxyadipyl-CoA dehydrogenase (NADH) | (3S)-3-Hydroxyadipyl-CoA + Nicotinamide adenine dinucleotide => proton + Nicotinamide adenine dinucleotide - reduced + 3-Oxoadipyl-CoA | cytosol | 1.1.1.35 | (unknown gene and g.209093.CDS.86) or g.209093.CDS.86 | -
beta-ketoacyl-ACP synthase | Acetyl-ACP + proton + Malonyl-[acyl-carrier protein] => acyl carrier protein + Acetoacetyl-ACP + Carbon dioxide | cytosol | 2.3.1.41 | g.209093.CDS.5842 and g.209093.CDS.5632 | -
3-oxoacyl-[acyl-carrier-protein] reductase (n-C4:0) | Acetoacetyl-ACP + proton + Nicotinamide adenine dinucleotide phosphate - reduced <=> (3R)-3-Hydroxyacyl-[acyl-carrier protein] + Nicotinamide adenine dinucleotide phosphate | cytosol | 1.1.1.100 | g.209093.CDS.1030 or g.209093.CDS.1406 or g.209093.CDS.2718 or g.209093.CDS.5702 or g.209093.CDS.2673 or g.209093.CDS.3921 | -
3-hydroxyacyl-[acyl-carrier-protein] dehydratase (n-C4:0) | (3R)-3-Hydroxyacyl-[acyl-carrier protein] => But-2-enoyl-[acyl-carrier protein] + Water | cytosol | 4.2.1.59 | g.209093.CDS.5160 | -

Subsystem: Fatty acid synthesis